RNA biosynthesis > transcriptional regulation > transcription factor (C3H-ZF)
Zea mays, MapMan bin assignment (PLAZA 5.0)

Identifier: 15.5.16
Parent bin: RNA biosynthesis > transcriptional regulation

Genes assigned to this bin (49):
Zm00001eb006730, LOC100192560, LOC100283646, LOC100191993, LOC100192020, LOC100381877, LOC100284552, LOC100191923, LOC100383572, LOC100281765, LOC100282019, LOC100285846, LOC100191777, LOC103651515, LOC100284425, LOC100192091, LOC103641333, LOC100192736, Zm00001eb408370, LOC100281752, LOC100191995, LOC103645307, Os03g0301500, LOC100216717, Zm00001eb273350,
LOC100194377, Zm00001eb199350, LOC100273733, LOC100273243, Zm00001eb195700, LOC100193411, Zm00001eb123480, LOC100382893, LOC100193200, LOC100272340, LOC103641439, LOC100284355, LOC100284111, LOC100502220, LOC100384253, LOC103646885, LOC100216738, LOC100273103, LOC100383201, LOC100272717, LOC100282944, LOC103653706, LOC100281498, LOC100192554
